Mismatch repair - Pseudoalteromonas xiamenensis
KEGG pathway pxi03430
Organism: Pseudoalteromonas xiamenensis (Prokaryotes > Bacteria > other Gammaproteobacteria > Pseudoalteromonas)
Genes are placed on KEGG's reference pathway by orthology. The organism may not use every step.
Class: Genetic Information Processing > Replication and repair

Genes
* mutL (J5O05_06795): DNA mismatch repair endonuclease MutL [K03572]
* mutH (J5O05_14180): DNA mismatch repair endonuclease MutH [K03573]
* uvrD (J5O05_10645): DNA helicase II [K03657; EC 5.6.2.4]
* J5O05_17495: ATP-dependent helicase [K03657; EC 5.6.2.4]
* J5O05_13635: exodeoxyribonuclease VII small subunit [K03602; EC 3.1.11.6]
* recJ (J5O05_05765): single-stranded-DNA-specific exonuclease RecJ [K07462; EC 3.1.-.-]
* ssb (J5O05_07765): single-stranded DNA-binding protein [K03111]
* dnaN (J5O05_10100): DNA polymerase III subunit beta [K02338; EC 2.7.7.7]
* dnaX (J5O05_03100): DNA polymerase III subunit gamma/tau [K02343; EC 2.7.7.7]
* holA (J5O05_04125): DNA polymerase III subunit delta [K02340; EC 2.7.7.7]
* J5O05_02235: DNA polymerase III subunit [K02341; EC 2.7.7.7]
* J5O05_06560: DNA polymerase III subunit chi [K02339; EC 2.7.7.7]
* ligA (J5O05_15025): NAD-dependent DNA ligase LigA [K01972; EC 6.5.1.2]
* J5O05_11330: Dam family site-specific DNA-(adenine-N6)-methyltransferase [K06223; EC 2.1.1.72]
